One subsystem of AGORA2 Curvibacter gracilis ATCC BAA 807, a genome-scale metabolic model of Curvibacter gracilis ATCC BAA 807, version 2.01: 19 reactions and 32 genes.

reaction | equation | compartment | EC | gene rule | PMID
3-hydroxycinnamate hydroxylase | 3-hydroxycinnamic acid + H+ + NADH + O2 => 2,3-dihydroxicinnamic acid + H2O + NAD+ | cytosol | 1.14.13.- | L880_RS0124645 or L880_RS0116860 | -
3-(3-hydroxy-phenyl)propionate hydroxylase | 3-(3-hydroxy-phenyl)propionate + H+ + NADH + O2 => 3-(2,3-Dihydroxyphenyl)propanoate + H2O + NAD+ | cytosol | 1.14.13.- | L880_RS0124645 or L880_RS0116860 | -
3-deoxy-D-arabino-heptulosonate 7-phosphate synthetase | D-Erythrose 4-phosphate + H2O + Phosphoenolpyruvate => 2-Dehydro-3-deoxy-D-arabino-heptonate 7-phosphate + phosphate | cytosol | 4.1.2.15 | unknown gene and (L880_RS0105735 or L880_RS0114035) and unknown gene | -
3-dehydroquinate synthase | 2-Dehydro-3-deoxy-D-arabino-heptonate 7-phosphate => 3-Dehydroquinate + phosphate | cytosol | 4.2.3.4 | L880_RS0127945 | -
3-dehydroquinate dehydratase, irreversible | 3-Dehydroquinate => 3-Dehydroshikimate + H2O | cytosol | 4.2.1.10 | L880_RS0112865 | -
shikimate dehydrogenase | 3-Dehydroshikimate + H+ + NADPH <=> NADP+ + Shikimate | cytosol | 1.1.1.25 | L880_RS0112905 or L880_RS0112850 or L880_RS0114075 or L880_RS0107240 or L880_RS0112800 | -
shikimate kinase | ATP + Shikimate => ADP + H+ + Shikimate 5-phosphate | cytosol | 2.7.1.71 | L880_RS0127950 | -
3-phosphoshikimate 1-carboxyvinyltransferase | Phosphoenolpyruvate + Shikimate 5-phosphate <=> 5-O-(1-Carboxyvinyl)-3-phosphoshikimate + phosphate | cytosol | 2.5.1.19 | L880_RS0122560 | -
chorismate synthase | 5-O-(1-Carboxyvinyl)-3-phosphoshikimate => chorismate + phosphate | cytosol | 4.2.3.5 | L880_RS0110710 | -
2,3-dihydroxycinnamate dehydrogenase | cis-3-(3-carboxyethenyl)-3,5-cyclohexadiene-1,2-diol + NAD+ => 2,3-dihydroxicinnamic acid + H+ + NADH | cytosol | 1.3.1.87 | L880_RS0116470 | -
2,3-dihydroxyphenylpropionate dehydrogenase | cis-3-(3-carboxyethyl)-3,5-cyclohexadiene-1,2-diol + NAD+ => 3-(2,3-Dihydroxyphenyl)propanoate + H+ + NADH | cytosol | 1.3.1.87 | L880_RS0116470 | -
L-arogenate:2-oxoglutarate aminotransferase | L-Arogenate + Oxaloacetate <=> L-aspartate + Prephenate | cytosol | 2.6.1.57 | L880_RS0129070 | -
prephenate dehydratase | H+ + Prephenate => CO2 + H2O + keto-phenylpyruvate | cytosol | 4.2.1.51 | L880_RS0122570 or (L880_RS0109090 or L880_RS0130745 or L880_RS0101555) | -
Phenylalanine Transaminase | 2-Oxoglutarate + L-phenylalanine <=> L-glutamate + keto-phenylpyruvate | cytosol | 2.6.1.1, 2.6.1.42, 2.6.1.5, 2.6.1.57, 2.6.1.58, 2.6.1.9 | L880_RS0129070 or (unknown gene and (L880_RS0126065 or L880_RS0127840)) or (L880_RS0117410 or L880_RS0129070) | -
Phenylpyruvate:Oxygen Oxidoreductase (Hydroxylating, Decarboxylating) | O2 + keto-phenylpyruvate => 2-Hydroxyphenylacetate + CO2 | cytosol | 1.13.11.27 | L880_RS0116350 or L880_RS0100170 or L880_RS0112830 or L880_RS0112915 or L880_RS0112835 | -
Melilotate 3-monooxygenase | H+ + Melilotate + NADH + O2 => 3-(2,3-Dihydroxyphenyl)propanoate + H2O + NAD+ | cytosol | 1.14.13.4 | L880_RS0124645 or L880_RS0116860 | -
2-oxopent-4-enoate hydratase | H2O + 2-Oxopent-4-enoate => 4-Hydroxy-2-oxopentanoate | cytosol | 4.2.1.80 | L880_RS0109720 or L880_RS0117375 | -
Phenylacetate Coenzyme A Ligase | ATP + CoA + phenylacetate => AMP + phenylacetyl-CoA(4-) + Diphosphate | cytosol | 6.2.1.30 | L880_RS0117060 | -
Quinate:pyrroloquinoline-quinone 5-oxidoreductase | Pyrroloquinoline-quinone + Quinate => 3-Dehydroquinate + Reduced pyrroloquinoline-quinone | cytosol | 1.1.99.25 | L880_RS0114040 | -

Subsystem: Phenylalanine metabolism